Malonyl-CoA biosynthesis in Helicobacter bilis ATCC 43879

Class: Lipid metabolism. Proteins placed by automatic annotation (unreviewed entries).

Sub-pathway: malonyl-CoA from acetyl-CoA
Step 1 of 1: biotin carboxylase (EC 6.3.4.14). Genes: HRAG_01624 (C3XHS8)
  N(6)-biotinyl-L-lysyl-[protein] + hydrogencarbonate + ATP = N(6)-carboxybiotinyl-L-lysyl-[protein] + ADP + phosphate + H(+) [RHEA:13501]
Step 1 of 1: acetyl-CoA carboxytransferase (EC 2.1.3.15). Genes: accA (HRAG_00123, C3XDH7), accD (HRAG_00998, C3XG02)
  N(6)-carboxybiotinyl-L-lysyl-[protein] + acetyl-CoA = N(6)-biotinyl-L-lysyl-[protein] + malonyl-CoA [RHEA:54728]
